Organism: Legionella sainthelensi. Proteins placed by automatic annotation (unreviewed entries).

Sub-pathway: iminoaspartate from L-aspartate (oxidase route)
Step 1 of 1: L-aspartate oxidase (EC 1.4.3.16). Genes: nadB (CAB17_15660, A0A2H5FP22)
  L-aspartate + O2 = iminosuccinate + H2O2 [RHEA:25876]

Sub-pathway: nicotinate D-ribonucleotide from nicotinate
Step 1 of 1: nicotinate phosphoribosyltransferase (EC 6.3.4.21). Genes: CAB17_08245 (A0A2H5FKJ2)
  5-phospho-alpha-D-ribose 1-diphosphate + nicotinate + ATP + H2O = nicotinate beta-D-ribonucleotide + ADP + phosphate + diphosphate [RHEA:36163]

Sub-pathway: nicotinate D-ribonucleotide from quinolinate
Step 1 of 1: nicotinate-nucleotide diphosphorylase (carboxylating) (EC 2.4.2.19). Genes: nadC (CAB17_15640, A0A2H5FP33)
  nicotinate beta-D-ribonucleotide + CO2 + diphosphate = quinolinate + 5-phospho-alpha-D-ribose 1-diphosphate + 2 H(+) [RHEA:12733]

Sub-pathway: deamido-NAD(+) from nicotinate D-ribonucleotide
Step 1 of 1: nicotinate-nucleotide adenylyltransferase (EC 2.7.7.18). Genes: nadD (CAB17_16975, A0A2H5FPV8)
  nicotinate beta-D-ribonucleotide + ATP + H(+) = deamido-NAD(+) + diphosphate [RHEA:22860]

Sub-pathway: NAD(+) from deamido-NAD(+) (L-Gln route)
Step 1 of 1: NAD(+) synthase (glutamine-hydrolyzing) (EC 6.3.5.1). Genes: nadE (CAB17_08500, A0A2H5FKK9)
  deamido-NAD(+) + L-glutamine + ATP + H2O = L-glutamate + AMP + diphosphate + NAD(+) + H(+) [RHEA:24384]

Not placed at a step:
Other members. Genes: CAB17_15665 (A0A2H5FPA6)

Pathway: NAD(+) biosynthesis (cofactor biosynthesis) in Legionella sainthelensi.
